Galactose metabolism in Vibrio rumoiensis 1S-45

Class: Carbohydrate metabolism. Proteins placed by automatic annotation (unreviewed entries).

Member: galactokinase (EC 2.7.1.6). Genes: galK (A1QC_08345, A0A1E5E2K8)
  alpha-D-galactose + ATP = alpha-D-galactose 1-phosphate + ADP + H(+) [RHEA:13553]
Member: UDP-glucose--hexose-1-phosphate uridylyltransferase (EC 2.7.7.12). Genes: A1QC_08340 (A0A1E5E2K9)
  alpha-D-galactose 1-phosphate + UDP-alpha-D-glucose = alpha-D-glucose 1-phosphate + UDP-alpha-D-galactose [RHEA:13989]
Member: UDP-glucose 4-epimerase (EC 5.1.3.2). Genes: A1QC_06235 (A0A1E5E4E0)
  UDP-alpha-D-glucose = UDP-alpha-D-galactose [RHEA:22168]
